Phospholipid metabolism in Microbacterium saccharophilum

Class: Lipid metabolism. Proteins placed by automatic annotation (unreviewed entries).

Other members. Genes: pgsA (FVP74_10370, A0A5C8I044)
